Valine, leucine and isoleucine degradation in Lysobacter defluvii IMMIB APB 9 DSM 18482
Subsystem of EMBL GEMs Lysobacter defluvii IMMIB APB 9 DSM 18482, a genome-scale metabolic model of Lysobacter defluvii IMMIB APB 9 DSM 18482. It holds 4 reactions and 2 genes.
The model file names no subsystems; reactions are grouped by the subsystem or pathway that their identifiers have in BiGG, VMH, KEGG or MetaCyc, so a group may be only a fragment of its pathway.

- H2O + 2-Methylprop-2-enoyl-CoA => (S)-3-Hydroxyisobutyryl-CoA in the cytosol. 3-hydroxyacyl-CoA dehydratase (3-hydroxyisobutyryl-CoA) (mitochondria) (EC 4.2.1.17), no gene assigned.
- H2O + Trans-2-Methylbut-2-enoyl-CoA <=> (S)-3-Hydroxy-2-methylbutyryl-CoA in the cytosol. 2 Methylprop 2 enoyl CoA  2 Methylbut 2 enoyl CoA (EC 4.2.1.17), no gene assigned.
- Nicotinamide adenine dinucleotide + (S)-3-Hydroxy-2-methylbutyryl-CoA <=> H+ + Nicotinamide adenine dinucleotide - reduced + 2-Methyl-3-acetoacetyl-CoA in the cytosol. 3 hydroxyacyl CoA dehydrogenase  2 Methylacetoacetyl CoA (EC 1.1.1.35), encoded by WP_027068919.1.
- Coenzyme A + 2-Methyl-3-acetoacetyl-CoA => Acetyl-CoA + Propanoyl-CoA in the cytosol. 2-Methylacetyl-CoA thiolase (EC 2.3.1.9), encoded by WP_027068920.1.